# Arginine biosynthesis - Gekko japonicus (Schlegel's Japanese gecko)
KEGG pathway gja00220
Organism: Gekko japonicus (Schlegel's Japanese gecko) (Eukaryotes > Animals > Reptiles > Squamata)
Projected from a reference pathway through KEGG orthologs, so not all of it need apply to this organism.
Class: Metabolism > Amino acid metabolism

Arginine biosynthesis, ornithine => arginine (module M00844, complete in this genome)
Step 1: Carbamoyl phosphate + L-Ornithine => L-Citrulline. Carbamoyl phosphate + L-Ornithine <=> Orthophosphate + L-Citrulline (R01398, EC 2.1.3.3). Catalysed by ornithine carbamoyltransferase: OTC (107116216).
Step 2: L-Citrulline + L-Aspartate => N-(L-Arginino)succinate. ATP + L-Citrulline + L-Aspartate <=> AMP + Diphosphate + N-(L-Arginino)succinate (R01954, EC 6.3.4.5). Catalysed by argininosuccinate synthase: ASS1 (107110689).
Step 3: N-(L-Arginino)succinate => L-Arginine + Fumarate. N-(L-Arginino)succinate <=> Fumarate + L-Arginine (R01086, EC 4.3.2.1). Catalysed by argininosuccinate lyase: ASL (107112499).

Ornithine-ammonia cycle (module M00978, partly present)
Step 1: Ammonia => L-Glutamine. ATP + L-Glutamate + Ammonia <=> ADP + Orthophosphate + L-Glutamine (R00253, EC 6.3.1.2). Catalysed by glutamine synthetase: 107113657, 107118791.
Step 2: L-Glutamine => Carbamoyl phosphate. 2 ATP + L-Glutamine + HCO3- + H2O <=> 2 ADP + Orthophosphate + L-Glutamate + Carbamoyl phosphate (R00575, EC 6.3.5.5). Catalysed by carbamoyl-phosphate synthase / aspartate carbamoyltransferase / dihydroorotase: CAD (107113765).
Step 3: Carbamoyl phosphate => L-Citrulline. Reaction R01398 (OTC), as in step 1 of module M00844.
Step 4: L-Citrulline => N-(L-Arginino)succinate. Reaction R01954 (ASS1), as in step 2 of module M00844.
Step 5: N-(L-Arginino)succinate => L-Arginine. Reaction R01086 (ASL), as in step 3 of module M00844.
Step 6: L-Arginine => CO2 + Ammonia. Reaction R13308. No gene is listed for this step.

Further reactions
N-Acetylornithine => L-Ornithine. N-Acetylornithine + H2O <=> Acetate + L-Ornithine (R00669, EC 3.5.1.14). Catalysed by aminoacylase: ACY1 (107115931).
L-Arginine => L-Ornithine + Urea. L-Arginine + H2O <=> L-Ornithine + Urea (R00551, EC 3.5.3.1). Catalysed by arginase: ARG2 (107112213).
L-Glutamate <=> Ammonia. L-Glutamate + NAD+ + H2O <=> 2-Oxoglutarate + Ammonia + NADH + H+ (R00243, EC 1.4.1.3). Catalysed by glutamate dehydrogenase (NAD(P)+): GLUD1 (107122547).
L-Glutamate <=> Ammonia. L-Glutamate + NADP+ + H2O <=> 2-Oxoglutarate + Ammonia + NADPH + H+ (R00248, EC 1.4.1.3). Catalysed by glutamate dehydrogenase (NAD(P)+): GLUD1.
L-Arginine <=> L-Citrulline. 2 L-Arginine + 4 Oxygen + 3 NADPH + 3 H+ <=> 2 Nitric oxide + 2 L-Citrulline + 3 NADP+ + 4 H2O (R00557, EC 1.14.13.39). Catalysed by nitric-oxide synthase, brain: NOS1 (107112296); nitric-oxide synthase, inducible: NOS2 (107119447); nitric-oxide synthase, endothelial: NOS3 (107118610).
L-Glutamine => Ammonia. L-Glutamine + H2O <=> L-Glutamate + Ammonia (R00256, EC 3.5.1.2, 6.3.5.5). Catalysed by glutaminase: GLS (107108390); carbamoyl-phosphate synthase / aspartate carbamoyltransferase / dihydroorotase: CAD.
2-Oxoglutarate => L-Glutamate. L-Alanine + 2-Oxoglutarate <=> Pyruvate + L-Glutamate (R00258, EC 2.6.1.2). Catalysed by alanine transaminase: GPT2 (107108887), GPT (107120811).
2-Oxoglutarate => L-Glutamate. L-Aspartate + 2-Oxoglutarate <=> Oxaloacetate + L-Glutamate (R00355, EC 2.6.1.1). Catalysed by aspartate aminotransferase, cytoplasmic: GOT1L1 (107108160), GOT1 (107121133); aspartate aminotransferase, mitochondrial: GOT2 (107125684).

Modules complete in this genome
Arginine biosynthesis, ornithine => arginine (M00844)
